# Cytoskeleton in muscle cells - Nicotiana attenuata (coyote tobacco)
KEGG pathway nau04820
Organism: Nicotiana attenuata (coyote tobacco) (Eukaryotes > Plants > Eudicots > Nightshade family)
Genes are placed on KEGG's reference pathway by orthology. The organism may not use every step.
Class: Cellular Processes > Cell motility

Genes
109223730: LIM domain-containing protein WLIM1-like [K09377]
109231657: LIM domain-containing protein WLIM1-like [K09377]
109236216: LIM domain-containing protein WLIM1-like [K09377]
109225167: LIM domain-containing protein WLIM2b-like [K09377]
109213879: LIM domain-containing protein WLIM1-like [K09377]
109238038: LIM domain-containing protein WLIM2b-like [K09377]
109231027: LIM domain-containing protein WLIM1-like [K09377]
109217417: LIM domain-containing protein PLIM2c-like [K09377]
109208544: LIM domain-containing protein WLIM2b-like [K09377]
109222698: LIM domain-containing protein WLIM1-like [K09377]
109236150: LIM domain-containing protein PLIM2c [K09377]
109220389: LIM domain-containing protein PLIM2b-like [K09377]
109231103: LIM domain-containing protein PLIM2c-like [K09377]
109219315: F-actin-capping protein subunit alpha [K10364]
109208447: probable F-actin-capping protein subunit beta [K10365]
109229518: enolase-like [K01689; EC 4.2.1.11]
109227136: cytosolic enolase 3 [K01689; EC 4.2.1.11]
109210458: enolase [K01689; EC 4.2.1.11]
109229727: enolase-like [K01689; EC 4.2.1.11]
109220796: enolase 1, chloroplastic [K01689; EC 4.2.1.11]
109218251: probable AMP deaminase [K01490; EC 3.5.4.6]
109241555: AMP deaminase [K01490; EC 3.5.4.6]
109237212: protein SAD1/UNC-84 domain protein 1 [K19347]
